Pentose phosphate pathway in Enterococcus devriesei DSM 22802
Subsystem of EMBL GEMs Enterococcus devriesei DSM 22802, a genome-scale metabolic model of Enterococcus devriesei DSM 22802. It holds 11 reactions and 14 genes.
The model file names no subsystems; reactions are grouped by the subsystem or pathway that their identifiers have in BiGG, VMH, KEGG or MetaCyc, so a group may be only a fragment of its pathway.

1. 2-dehydro-3-deoxy-phosphogluconate aldolase (EDA), EC 4.1.2.55
   2-Dehydro-3-deoxy-D-gluconate 6-phosphate -> Glyceraldehyde 3-phosphate + Pyruvate  (cytosol)
   Genes: ACWOEV_RS11415 or ACWOEV_RS15280 or ACWOEV_RS09315

2. Transaldolase (TALA), EC 2.2.1.2
   Glyceraldehyde 3-phosphate + Sedoheptulose 7-phosphate <-> D-Erythrose 4-phosphate + D-Fructose 6-phosphate  (cytosol)
   Genes: ACWOEV_RS02130

3. Sedoheptulose 1,7-bisphosphate D-glyceraldehyde-3-phosphate-lyase (FBA3), EC 4.1.2.13
   Sedoheptulose 1,7-bisphosphate <-> Dihydroxyacetone phosphate + D-Erythrose 4-phosphate  (cytosol)
   Genes: ACWOEV_RS10075 or ACWOEV_RS13760

4. Transketolase (TKT2), EC 2.2.1.1
   D-Erythrose 4-phosphate + D-Xylulose 5-phosphate <-> D-Fructose 6-phosphate + Glyceraldehyde 3-phosphate  (cytosol)
   Genes: tkt or tkt

5. Transketolase (TKT1), EC 2.2.1.1
   Alpha-D-Ribose 5-phosphate + D-Xylulose 5-phosphate <-> Glyceraldehyde 3-phosphate + Sedoheptulose 7-phosphate  (cytosol)
   Genes: tkt or tkt

6. Glucose 6-phosphate dehydrogenase (G6PDH2r), EC 1.1.1.49
   D-Glucose 6-phosphate + NADP+ <-> 6-phospho-D-glucono-1,5-lactone + H+ + NADPH  (cytosol)
   Genes: zwf

7. 6-phosphogluconolactonase (PGL), EC 3.1.1.31
   6-phospho-D-glucono-1,5-lactone + H2O -> 6-Phospho-D-gluconate + H+  (cytosol)
   Genes: ACWOEV_RS01340

8. Phosphogluconate dehydrogenase (GND), EC 1.1.1.44
   6-Phospho-D-gluconate + NADP+ -> CO2 + NADPH + D-Ribulose 5-phosphate  (cytosol)
   Genes: gnd or gndA

9. Ribulose 5-phosphate 3-epimerase (RPE), EC 5.1.3.1
   D-Ribulose 5-phosphate <-> D-Xylulose 5-phosphate  (cytosol)
   Genes: rpe

10. Ribose-5-phosphate isomerase (RPI), EC 5.3.1.6
   Alpha-D-Ribose 5-phosphate <-> D-Ribulose 5-phosphate  (cytosol)
   Genes: rpiA

11. Glucose 6 phosphate isomerase (G6PI), EC 5.3.1.9
   D-Glucose 6-phosphate <-> Beta D glucose 6 phosphate  (cytosol)
   Genes: ACWOEV_RS14750